Organism: Rattus norvegicus (translated from human by orthology)
Evidence: text mining, prediction, high-throughput screens or automatic expansion of pathway diagrams; not curated as such by hand

Text-mined or predicted regulation:
- Cebpd (CCAAT/enhancer-binding protein delta) induces transcription of [this gene product] [ExTRI, RegNetwork, TRED, DoRothEA confidence D; PMID 11596110]
- Foxa1 induces transcription of [this gene product] [GEREDB; PMID 16214823]
- Ttf1 induces transcription of [this gene product] [ExTRI; PMID 15173172]
- Transcription factors without a cited paper, each regulates transcription of [this gene product]: Egr1, Gata3, Tfap2c [PAZAR, DoRothEA confidence D]; Etv4, Jun [RegNetwork, TRED, DoRothEA confidence D]

Target: Sftpd
Identifier: A0A0G2JUF5